One subsystem of AGORA2 Yersinia pseudotuberculosis IP 31758, a genome-scale metabolic model of Yersinia pseudotuberculosis IP 31758, version 2.01: 16 reactions and 28 genes.

1. 5-Hydroxy-L-Tryptophan Decarboxy-Lyase, EC 4.1.1.28
   5-hydroxy-L-tryptophan + H+ → CO2 + Serotonin  (cytosol)
   Genes: ppc or YPSIP31758_RS01920
   MetaNetX MNXR95078

2. 5-Hydroxykynurenamine Decarboxy-Lyase, EC 4.1.1.28
   5-hydroxykynurenine + H+ → 5-Hydroxykynurenamine + CO2  (cytosol)
   Genes: ppc or YPSIP31758_RS01920
   MetaNetX MNXR279

3. Acetyl Coenzyme A C-Acetyltransferase, EC 2.3.1.9
   2 Acetyl-CoA ⇌ Acetoacetyl-CoA + CoA  (cytosol)
   Genes: (YPSIP31758_RS08390 or fadI or fadA or YPSIP31758_RS02755) or (YPSIP31758_RS02755 or YPSIP31758_RS08390)
   Rhea 21039; KEGG R00238; MetaNetX MNXR95194

4. anthranilate synthase, EC 4.1.3.27
   chorismate + L-glutamine → anthranilate + L-glutamate + H+ + Pyruvate  (cytosol)
   Genes: 349747.9.2308_1.peg or 349747.9.2309_2.peg or 349747.9.2498_1.peg
   MetaNetX MNXR32743

5. anthranilate phosphoribosyltransferase, EC 2.4.2.18
   anthranilate + 5-Phospho-alpha-D-ribose 1-diphosphate → Diphosphate + N-(5-Phospho-D-ribosyl)anthranilate  (cytosol)
   Genes: 349747.9.2310_5.peg
   MetaNetX MNXR68365

6. phosphoribosylanthranilate isomerase, EC 5.3.1.24
   N-(5-Phospho-D-ribosyl)anthranilate ⇌ 1-(2-Carboxyphenylamino)-1-deoxy-D-ribulose 5-phosphate  (cytosol)
   Genes: 349747.9.2311_9_6.peg
   MetaNetX MNXR4422

7. indole-3-glycerol-phosphate synthase, EC 4.1.1.48
   1-(2-Carboxyphenylamino)-1-deoxy-D-ribulose 5-phosphate + H+ → C-(3-Indolyl)-glycerol 3-phosphate + CO2 + H2O  (cytosol)
   Genes: 349747.9.2311_9_6.peg
   MetaNetX MNXR3091

8. tryptophan synthase (indoleglycerol phosphate), EC 4.2.1.20
   C-(3-Indolyl)-glycerol 3-phosphate + L-serine → Glyceraldehyde 3-phosphate + H2O + L-tryptophan  (cytosol)
   Genes: 349747.9.2312_11.peg or 349747.9.2313_10.peg
   MetaNetX MNXR7565

9. (1S,2R)-1-C-(indol-3-yl)glycerol 3-phosphate, EC 4.2.1.20
   C-(3-Indolyl)-glycerol 3-phosphate ⇌ Glyceraldehyde 3-phosphate + Indole  (cytosol)
   Genes: (YPSIP31758_RS11015 and YPSIP31758_RS11020) or (YPSIP31758_RS02735 or hemB)
   MetaNetX MNXR9546

10. tryptophan synthase (indole), EC 4.2.1.122, 4.2.1.20
   Indole + L-serine → H2O + L-tryptophan  (cytosol)
   Genes: (YPSIP31758_RS11015 and YPSIP31758_RS11020) or (YPSIP31758_RS02735 or hemB)

11. L-Tryptophan Decarboxy-Lyase, EC 4.1.1.28
   H+ + L-tryptophan → CO2 + Tryptamine  (cytosol)
   Genes: YPSIP31758_RS15200 or (YPSIP31758_RS01920 or ppc)
   Rhea 30342; KEGG R00685; MetaNetX MNXR101250

12. anthranilate synthase 2, EC 4.1.3.27
   chorismate + Ammonium → anthranilate + H2O + H+ + Pyruvate  (cytosol)
   Genes: (YPSIP31758_RS11850 or YPSIP31758_RS10995) and YPSIP31758_RS11000
   MetaNetX MNXR81688

13. 5-(2-Formylethyl)-4,6-dihydroxypicolinate: NADP+ Oxidoreductase
   5-(beta-Formylethyl)-4,6-dihydroxypicolinate + H2O + NADP+ ⇌ 5-(beta-Carboxyethyl)-4,6-dihydroxypicolinate + 2 H+ + NADPH  (cytosol)
   Genes: EL213_RS06985 or asd or YPSIP31758_RS21500

14. 5-(2-Formylethyl)-4,6-dihydroxypicolinate: NAD+ Oxidoreductase
   5-(beta-Formylethyl)-4,6-dihydroxypicolinate + H2O + NAD+ ⇌ 5-(beta-Carboxyethyl)-4,6-dihydroxypicolinate + 2 H+ + NADH  (cytosol)
   Genes: YPSIP31758_RS21500 or EL213_RS06985 or asd

15. Catalase, EC 1.11.1.6
   2 3-hydroxyanthranilate + 4 O2 → Cinnavalininate + 2 Hydrogen peroxide + 4 H+ + 2 superoxide  (cytosol)
   Genes: YPSIP31758_RS17635 or YPSIP31758_RS15135 or WP_041175780.1
   KEGG R02670

16. Picolinic Acid Decarboxylase, EC 4.1.1.45
   cis,cis-2-amino-3-(3-oxoprop-1-enyl)but-2-enedioate + H+ → 2-aminomuconate 6-semialdehyde(1-) + CO2  (cytosol)
   Genes: WP_012105887.1
   Rhea 16560; KEGG R04323; MetaNetX MNXR102410

Genes: ppc, YPSIP31758_RS01920, YPSIP31758_RS08390, fadI, fadA, YPSIP31758_RS02755, 349747.9.2310_5.peg, 349747.9.2308_1.peg, 349747.9.2309_2.peg, 349747.9.2498_1.peg, YPSIP31758_RS11850, YPSIP31758_RS10995, YPSIP31758_RS11000, EL213_RS06985, asd, YPSIP31758_RS21500, YPSIP31758_RS17635, YPSIP31758_RS15135, WP_041175780.1, 349747.9.2311_9_6.peg, YPSIP31758_RS15200, WP_012105887.1, 349747.9.2312_11.peg, 349747.9.2313_10.peg, YPSIP31758_RS11015, YPSIP31758_RS11020, YPSIP31758_RS02735, hemB

Subsystem: Tryptophan metabolism